Protein homeostasis > protein quality control > smallHsp holdase chaperone activities > class-ER protein
Brassica oleracea, MapMan bin assignment (PLAZA 5.0)

Identifier: 19.1.8.12
Parent bin: Protein homeostasis > protein quality control > smallHsp holdase chaperone activities

Genes assigned to this bin (2):
- BolC6t36398H
- BolC3t15802H
